Target: Btrc
Organism: Mus musculus (translated from human by orthology)
Evidence: text mining, prediction, high-throughput screens or automatic expansion of pathway diagrams; not curated as such by hand
Identifier: Q3ULA2
Protein name: F-box/WD repeat-containing protein 1A

Text-mined or predicted regulation:
- Crx (Cone-rod homeobox protein) induces transcription of Btrc [ExTRI; PMID 16778892]
- Kmt2a (Histone-lysine N-methyltransferase 2A) induces transcription of Btrc [ExTRI; PMID 16510874]
- Myc (Myc proto-oncogene protein) induces transcription of Btrc [ExTRI; PMID 16510874]
- Transcription factors without a cited paper, each regulates transcription of Btrc: Cebpa, Ctcf, E2f4, Egr1, Ets1, Fos, Foxa1, Foxp1, Gata3, Hnf4a, Runx1, Stat1 [PAZAR, DoRothEA confidence D]; E2f1, Smad3 [RegNetwork, TRED, DoRothEA confidence D]; Ep300 [ENCODE-distal]; Hbp1, Thap11 [ReMap, DoRothEA confidence D]; Six5 [ENCODE-proximal]